Organism: Cyclopterus lumpus. Proteins placed by automatic annotation (unreviewed entries).

Sub-pathway: serotonin from L-tryptophan
Step 1 of 2: tryptophan 5-monooxygenase (EC 1.14.16.4). Genes: tph1a (A0A8C3A6W2), tph2 (A0A8C3AWF0)
  (6R)-L-erythro-5,6,7,8-tetrahydrobiopterin + L-tryptophan + O2 = 5-hydroxy-L-tryptophan + (4aS,6R)-4a-hydroxy-L-erythro-5,6,7,8-tetrahydrobiopterin [RHEA:16709]

Pathway: serotonin biosynthesis (aromatic compound metabolism) in Cyclopterus lumpus.
